Arginine and proline metabolism in Gemmobacter nectariphilus DSM 15620
Subsystem of EMBL GEMs Gemmobacter nectariphilus DSM 15620, a genome-scale metabolic model of Gemmobacter nectariphilus DSM 15620. It holds 35 reactions and 33 genes.
The model file names no subsystems; reactions are grouped by the subsystem or pathway that their identifiers have in BiGG, VMH, KEGG or MetaCyc, so a group may be only a fragment of its pathway.

1. Acetylornithine deacetylase (ACODA), EC 3.5.1.16
   N2-Acetyl-L-ornithine + H2O -> Acetate + Ornithine  (cytosol)
   Genes: WP_028030340.1

2. Ornithine carbamoyltransferase (OCBT), EC 2.1.3.3
   Carbamoyl phosphate + Ornithine <-> L-Citrulline + H+ + Phosphate  (cytosol)
   Genes: WP_028029796.1

3. Argininosuccinate synthase (ARGSS), EC 6.3.4.5
   L-Aspartate + ATP + L-Citrulline -> AMP + N(omega)-(L-Arginino)succinate + H+ + Diphosphate  (cytosol)
   Genes: WP_028030062.1

4. Argininosuccinate lyase (ARGSL), EC 4.3.2.1
   N(omega)-(L-Arginino)succinate <-> L-Arginine + Fumarate  (cytosol)
   Genes: WP_028031745.1

5. Arginine decarboxylase (ARGDC), EC 4.1.1.19
   L-Arginine + H+ -> Agmatine + CO2  (cytosol)
   Genes: WP_028028202.1 or WP_035027108.1

6. L Arginine pyruvate transaminase (ARUH), EC 2.6.1.84
   L-Arginine + Pyruvate <-> L-Alanine + 2-Oxoarginine  (cytosol)
   Genes: WP_028030341.1

7. Oxoarginine decarboxylase (OARGDC), EC 4.1.1.75
   H+ + 2-Oxoarginine -> CO2 + 4-Guanidinobutanal  (cytosol)

8. 4 Guanidinobutanoate (GDBTALDH), EC 1.2.1.54
   H2O + NAD+ + 4-Guanidinobutanal -> 2 H+ + NADH + 4 Guanidinobutanoate  (cytosol)
   Genes: WP_051294322.1

9. 4-Guanidinobutanoate amidinohydrolase (GUDBUTNAH), EC 3.5.3.7
   H2O + 4 Guanidinobutanoate -> 4-Aminobutanoate + Urea  (cytosol)

10. 4-aminobutyrate transaminase (ABTA), EC 2.6.1.19
   4-Aminobutanoate + 2-Oxoglutarate -> L-Glutamate + Succinic semialdehyde  (cytosol)
   Genes: WP_028029797.1 or WP_028030875.1 or WP_028031812.1

11. N-acetylglutamate synthase (ACGS), EC 2.3.1.1
   Acetyl-CoA + L-Glutamate -> N-Acetyl-L-glutamate + CoA + H+  (cytosol)
   Genes: WP_028028793.1

12. Acetylglutamate kinase (ACGK), EC 2.7.2.8
   N-Acetyl-L-glutamate + ATP -> N-Acetyl-L-glutamyl 5-phosphate + ADP  (cytosol)
   Genes: WP_028031683.1

13. N-acetyl-g-glutamyl-phosphate reductase (AGPR), EC 1.2.1.38
   N-Acetyl-L-glutamate 5-semialdehyde + NADP+ + Phosphate <-> N-Acetyl-L-glutamyl 5-phosphate + H+ + NADPH  (cytosol)

14. Acetylornithine transaminase (ACOTA), EC 2.6.1.11
   N2-Acetyl-L-ornithine + 2-Oxoglutarate <-> N-Acetyl-L-glutamate 5-semialdehyde + L-Glutamate  (cytosol)
   Genes: WP_028029797.1

15. N-acetylornithine deacetylase (NACODA)
   N-Acetyl-L-glutamate 5-semialdehyde + H2O -> Acetate + L-Glutamate 5-semialdehyde  (cytosol)
   Genes: WP_028030340.1

16. L-glutamate 5-semialdehyde dehydratase (spontaneous) (G5SADs)
   L-Glutamate 5-semialdehyde -> 1-Pyrroline-5-carboxylate + H+ + H2O  (cytosol)
   Genes: none (spontaneous)

17. 1-pyrroline-5-carboxylate dehydrogenase (P5CD), EC 1.5.1.12
   1-Pyrroline-5-carboxylate + 2 H2O + NAD+ -> L-Glutamate + H+ + NADH  (cytosol)
   Genes: WP_028030939.1 or WP_051294436.1

18. Glutamate 5-kinase (GLU5K), EC 2.7.2.11
   ATP + L-Glutamate -> ADP + L-Glutamate 5-phosphate  (cytosol)
   Genes: WP_028030242.1

19. Glutamate-5-semialdehyde dehydrogenase (G5SD), EC 1.2.1.41
   L-Glutamate 5-phosphate + H+ + NADPH -> L-Glutamate 5-semialdehyde + NADP+ + Phosphate  (cytosol)
   Genes: WP_028031750.1

20. Pyrroline-5-carboxylate reductase (P5CR), EC 1.5.1.2
   1-Pyrroline-5-carboxylate + 2 H+ + NADPH -> NADP+ + L-Proline  (cytosol)
   Genes: WP_028029536.1

21. Proline dehydrogenase (PROD2), EC 1.5.99.8
   FAD + L-Proline -> 1-Pyrroline-5-carboxylate + FADH2 + H+  (cytosol)
   Genes: WP_051294436.1

22. Succinate-semialdehyde dehydrogenase (NAD) (SSALx), EC 1.2.1.24
   H2O + NAD+ + Succinic semialdehyde -> 2 H+ + NADH + Succinate  (cytosol)
   Genes: WP_028029084.1 or WP_028030210.1

23. Succinate-semialdehyde dehydrogenase (NADP) (SSALy), EC 1.2.1.79
   H2O + NADP+ + Succinic semialdehyde -> 2 H+ + NADPH + Succinate  (cytosol)
   Genes: WP_028028918.1 or WP_028029084.1 or WP_028029230.1 or WP_028030210.1 or WP_028031482.1

24. Arginine succinyltransferase (AST), EC 2.3.1.109
   L-Arginine + Succinyl-CoA -> CoA + H+ + N2-Succinyl-L-arginine  (cytosol)

25. Succinylarginine dihydrolase (SADH), EC 3.5.3.23
   2 H+ + 2 H2O + N2-Succinyl-L-arginine -> CO2 + 2 Ammonium + N2-Succinyl-L-ornithine  (cytosol)
   Genes: WP_028029797.1

26. Succinylornithine transaminase (SOTA), EC 2.6.1.81
   2-Oxoglutarate + N2-Succinyl-L-ornithine -> L-Glutamate + N2-Succinyl-L-glutamate 5-semialdehyde  (cytosol)
   Genes: WP_028029797.1

27. Succinylglutamic semialdehyde dehydrogenase (SGSAD), EC 1.2.1.71
   H2O + NAD+ + N2-Succinyl-L-glutamate 5-semialdehyde -> 2 H+ + NADH + N2-Succinyl-L-glutamate  (cytosol)

28. Succinylglutamate desuccinylase (SGDS), EC 3.5.1.96
   H2O + N2-Succinyl-L-glutamate -> L-Glutamate + Succinate  (cytosol)

29. Ornithine cyclodeaminase (ORNCD), EC 4.3.1.12
   Ornithine -> Ammonium + L-Proline  (cytosol)
   Genes: WP_028029096.1 or WP_035024799.1

30. Ornithine Decarboxylase (ORNDC), EC 4.1.1.17
   H+ + Ornithine -> CO2 + Putrescine  (cytosol)
   Genes: WP_028030037.1

31. Putrescine Transaminase (PTRCTA), EC 2.6.1.82
   2-Oxoglutarate + Putrescine -> 4-Aminobutanal + L-Glutamate  (cytosol)

32. Aminobutyraldehyde dehydrogenase (ABUTD), EC 1.2.1.3
   4-Aminobutanal + H2O + NAD+ -> 4-Aminobutanoate + 2 H+ + NADH  (cytosol)
   Genes: WP_028031438.1 or WP_051294526.1

33. Ornithine transaminase (ORNTA), EC 2.6.1.13
   2-Oxoglutarate + Ornithine -> L-Glutamate + L-Glutamate 5-semialdehyde  (cytosol)
   Genes: WP_028029797.1

34. Aminopeptidase (pro-gly) (AMPTASEPG)
   H2O + L-Prolinylglycine -> Glycine + L-Proline  (cytosol)
   Genes: WP_028028664.1 or WP_028028774.1 or WP_028030188.1

35. Carbamoyl-phosphate synthase (glutamine-hydrolysing) (CBPS), EC 6.3.5.5
   2 ATP + L-Glutamine + H2O + Bicarbonate -> 2 ADP + Carbamoyl phosphate + L-Glutamate + 2 H+ + Phosphate  (cytosol)
   Genes: WP_028028622.1 or WP_028031662.1 or (WP_028028622.1 and WP_028031662.1)